FAD biosynthesis in Quiscalus mexicanus

Class: Cofactor biosynthesis. Proteins placed by automatic annotation (unreviewed entries).

Sub-pathway: FAD from FMN
Step 1 of 1: FAD synthase (EC 2.7.7.2). Genes: Flad1 (QUIMEX_R04856, A0A7L2FMB1)
  FMN + ATP + H(+) = FAD + diphosphate [RHEA:17237]
